Protein biosynthesis > ribosome biogenesis > small ribosomal subunit (SSU) > SSU processome > pre-40S ribosomal subunit nuclear assembly > UtpB module > assembly factor (TOZ)
Lotus japonicus, MapMan bin assignment (PLAZA 5.0)

Identifier: 17.1.3.2.1.3.4
Parent bin: Protein biosynthesis > ribosome biogenesis > small ribosomal subunit (SSU) > SSU processome > pre-40S ribosomal subunit nuclear assembly > UtpB module

Genes assigned to this bin (1):
- Lj4g0021664
